# C5-Branched dibasic acid metabolism - Sulfonitrofixus jiaomeiensis
KEGG pathway sji00660
Organism: Sulfonitrofixus jiaomeiensis (Prokaryotes > Bacteria > Campylobacterota > Sulfonitrofixus)
Projected from a reference pathway through KEGG orthologs, so not all of it need apply to this organism.
Only part of this genome's gene assignments is listed here.
Class: Metabolism > Carbohydrate metabolism

Reactions:
(R)-2-Methylmalate <=> 2-Methylmaleate. (R)-2-Methylmalate <=> 2-Methylmaleate + H2O (R03896, EC 4.2.1.35). Catalysed by 3-isopropylmalate/(R)-2-methylmalate dehydratase large subunit: leuC (WCY20_13790).
2-Methylmaleate <=> D-erythro-3-Methylmalate. 2-Methylmaleate + H2O <=> D-erythro-3-Methylmalate (R03898, EC 4.2.1.35). Catalysed by 3-isopropylmalate/(R)-2-methylmalate dehydratase large subunit: leuC.
D-erythro-3-Methylmalate <=> 2-Oxobutanoate. 2-Oxobutanoate + CO2 + NADH + H+ <=> D-erythro-3-Methylmalate + NAD+ (R00994, EC 1.1.1.85). Catalysed by 3-isopropylmalate dehydrogenase: leuB (WCY20_07085).
Pyruvate => (S)-2-Acetolactate. (S)-2-Acetolactate + CO2 <=> 2 Pyruvate (R00226, EC 2.2.1.6). Catalysed by acetolactate synthase I/III small subunit: ilvN (WCY20_07750).
(S)-2-Acetolactate => (R)-Acetoin. (S)-2-Acetolactate <=> (R)-Acetoin + CO2 (R02948, EC 4.1.1.5). Catalysed by acetolactate decarboxylase: budA (WCY20_06085).
Itaconate <=> Itaconyl-CoA. ATP + Itaconate + CoA <=> ADP + Orthophosphate + Itaconyl-CoA (R02404, EC 6.2.1.5). Catalysed by succinyl-CoA synthetase alpha subunit: sucD (WCY20_07550); succinyl-CoA synthetase beta subunit: sucC (WCY20_07555).
